Alternate Carbon Metabolism in Rheinheimera texasensis DSM 17496
Subsystem of EMBL GEMs Rheinheimera texasensis DSM 17496, a genome-scale metabolic model of Rheinheimera texasensis DSM 17496. It holds 94 reactions and 80 genes.
The model file names no subsystems; reactions are grouped by the subsystem or pathway that their identifiers have in BiGG, VMH, KEGG or MetaCyc, so a group may be only a fragment of its pathway.

1. Arabinose-5-phosphate isomerase (A5PISO), EC 5.3.1.13
   D-Ribulose 5-phosphate <-> D-Arabinose 5-phosphate  (cytosol)
   Genes: WP_031566784.1

2. N-acetylmuramate 6-phosphate hydrolase (ACM6PH), EC 4.2.1.126
   N-acetylmuramate 6-phosphate + H2O -> N-Acetyl-D-glucosamine 6-phosphate + D-Lactate  (cytosol)
   Genes: WP_084164037.1

3. N-acetylglucosamine-6-phosphate deacetylase (AGDC), EC 3.5.1.25
   N-Acetyl-D-glucosamine 6-phosphate + H2O -> Acetate + D-Glucosamine 6-phosphate  (cytosol)
   Genes: WP_031566916.1

4. Glucosamine-6-phosphate deaminase (G6PDA), EC 3.5.99.6
   D-Glucosamine 6-phosphate + H2O -> D-Fructose 6-phosphate + Ammonium  (cytosol)
   Genes: WP_084164286.1

5. Mannose-6-phosphate isomerase (MAN6PI), EC 5.3.1.8
   D-Mannose 6-phosphate <-> D-Fructose 6-phosphate  (cytosol)

6. Alcohol dehydrogenase (glycerol) (ALCD19), EC 1.1.1.72
   D-Glyceraldehyde + H+ + NADH <-> Glycerol + NAD+  (cytosol)
   Genes: WP_031567390.1

7. Glycerol kinase (GLYK), EC 2.7.1.30
   ATP + Glycerol -> ADP + Glycerol 3-phosphate + H+  (cytosol)
   Genes: WP_031567033.1 or WP_031568112.1

8. Glycerol-3-phosphate dehydrogenase (NADP) (G3PD2), EC 1.1.1.94
   Glycerol 3-phosphate + NADP+ <-> Dihydroxyacetone phosphate + H+ + NADPH  (cytosol)
   Genes: WP_031567093.1

9. Alkaline phosphatase (ALKP), EC 3.1.3.2
   Dihydroxyacetone phosphate + H2O -> Dihydroxyacetone + Phosphate  (cytosol)
   Genes: WP_031571893.1

10. Tagatose-bisphosphate aldolase (TGBPA), EC 4.1.2.40
   D-Tagatose 1,6-biphosphate <-> Dihydroxyacetone phosphate + Glyceraldehyde 3-phosphate  (cytosol)

11. 2-dehydro-3-deoxy-6-phosphogalactonate aldolase (DDPGALA), EC 4.1.2.55
   2-Dehydro-3-deoxy-D-galactonate 6-phosphate <-> Glyceraldehyde 3-phosphate + Pyruvate  (cytosol)

12. Methylisocitrate lyase (MCITL2), EC 4.1.3.30
   Methylisocitrate <-> Pyruvate + Succinate  (cytosol)
   Genes: WP_031564905.1

13. 3-oxoacid CoA-transferase (Succinyl-CoA: 3-methylbutanoate) (OCOAT2r)
   Succinyl-CoA + 3-Methylbutanoic acid <-> Succinate + Isovaleryl-CoA  (cytosol)

14. 4-methyl-2-oxopentaoate dehydrogenase (ferredoxin) (VOR1b)
   4-Methyl-2-oxopentanoate + CoA + Ferredoxin (oxidized form 4:2) <-> CO2 + H+ + Isovaleryl-CoA + Ferredoxin (reduced form 4:2)  (cytosol)

15. Pyruvate synthase (POR3b)
   2-Oxobutanoate + CoA + Ferredoxin (oxidized form 4:2) <-> CO2 + H+ + Propanoyl-CoA + Ferredoxin (reduced form 4:2)  (cytosol)

16. 3-methyl-2-oxobutanoate dehydrogenase (ferredoxin) (VOR2b)
   3-Methyl-2-oxobutanoate + CoA + Ferredoxin (oxidized form 4:2) <-> CO2 + H+ + Isobutyryl-CoA + Ferredoxin (reduced form 4:2)  (cytosol)

17. 2-methylcitrate synthase (MCITS), EC 2.3.3.5
   H2O + Oxaloacetate + Propanoyl-CoA -> 2-Methylcitrate + CoA + H+  (cytosol)
   Genes: WP_031564903.1

18. 2-methylcitrate dehydratase (MCITD), EC 4.2.1.79
   2-Methylcitrate -> Cis-2-Methylaconitate + H2O  (cytosol)

19. 2-methylisocitrate dehydratase (MICITDr), EC 4.2.1.99
   Cis-2-Methylaconitate + H2O <-> Methylisocitrate  (cytosol)
   Genes: WP_031564901.1 or WP_031566934.1

20. Allantoate amidohydrolase (ALLTAMH), EC 3.5.3.9
   Allantoate + 2 H+ + 2 H2O -> CO2 + 2 Ammonium + (-)-Ureidoglycolate  (cytosol)
   Genes: WP_031567552.1

21. Altronate hydrolase (ALTRH), EC 4.2.1.7
   D-Altronate -> 2-Dehydro-3-deoxy-D-gluconate + H2O  (cytosol)
   Genes: WP_084164366.1

22. 2-dehydro-3-deoxygluconokinase (DDGLK), EC 2.7.1.45
   2-Dehydro-3-deoxy-D-gluconate + ATP -> 2-Dehydro-3-deoxy-D-gluconate 6-phosphate + ADP + H+  (cytosol)
   Genes: WP_031569712.1

23. L-fucose isomerase (ARABDI), EC 5.3.1.3
   D Arabinose <-> D-Ribulose  (cytosol)
   Genes: WP_031567863.1

24. L-arabinose isomerase (ARAI), EC 5.3.1.4
   L-Arabinose <-> L-Ribulose  (cytosol)
   Genes: WP_031569060.1

25. L-ribulokinase (L-ribulose) (RBK_L1), EC 2.7.1.16
   ATP + L-Ribulose -> ADP + H+ + L-Ribulose 5-phosphate  (cytosol)
   Genes: WP_031569063.1

26. L-ribulose-phosphate 4-epimerase (RBP4E), EC 5.1.3.4
   L-Ribulose 5-phosphate <-> D-Xylulose 5-phosphate  (cytosol)
   Genes: WP_031569061.1

27. 3,5-cyclic-nucleotide phosphodiesterase (CDGUNPD)
   H2O + Cyclic diguanosine monophosphate -> H+ + 5-Phosphoguanylyl(3->5)guanosine  (cytosol)
   Genes: WP_031565753.1 or WP_031567076.1 or WP_031567109.1 or WP_031567347.1 or WP_031568483.1 or WP_031570647.1 or WP_031571455.1 or WP_051685678.1 or WP_051685750.1 or WP_051685760.1 or WP_051686019.1 or WP_051686068.1

28. 2,4-dihydroxyhept-2-ene-1,7-dioic acid aldolase (DHEDAA), EC 4.1.2.52
   2,4-Dihydroxyhept-2-enedioate -> Pyruvate + Succinic semialdehyde  (cytosol)

29. Fatty acid oxidation (Butanoyl-CoA ) (FAO4)
   Butanoyl-CoA + FAD + H2O + NAD+ -> Acetoacetyl-CoA + FADH2 + H+ + NADH  (cytosol)
   Genes: WP_031567938.1 and WP_031571741.1

30. Fructose-1-phosphate kinase (FRUK), EC 2.7.1.56
   ATP + D-Fructose 1-phosphate -> ADP + D-Fructose 1,6-bisphosphate + H+  (cytosol)

31. Galactonate dehydratase (GALCTND), EC 4.2.1.6
   D-Galactonate -> 2-Dehydro-3-deoxy-D-galactonate + H2O  (cytosol)
   Genes: WP_031566068.1

32. 2-dehydro-3-deoxygalactonokinase (DDGALK), EC 2.7.1.58
   2-Dehydro-3-deoxy-D-galactonate + ATP -> 2-Dehydro-3-deoxy-D-galactonate 6-phosphate + ADP + H+  (cytosol)
   Genes: WP_084164237.1

33. A-galactosidase (melibiose) (GALS3), EC 3.2.1.22
   H2O + Melibiose -> D-Galactose + D-Glucose  (cytosol)
   Genes: WP_031568106.1 or WP_051686114.1

34. Galactokinase (GALKr), EC 2.7.1.6
   ATP + D-Galactose <-> ADP + Alpha-D-Galactose 1-phosphate + H+  (cytosol)
   Genes: WP_084164389.1

35. UDPglucose--hexose-1-phosphate uridylyltransferase (UGLT), EC 2.7.7.12
   Alpha-D-Galactose 1-phosphate + UDPglucose <-> D-Glucose 1-phosphate + UDPgalactose  (cytosol)
   Genes: WP_051686046.1

36. Maltodextrin phosphorylase (maltopentaose) (MLTP1), EC 2.4.1.1
   Maltopentaose + Phosphate <-> D-Glucose 1-phosphate + Maltotetraose  (cytosol)
   Genes: WP_031564365.1

37. Maltodextrin phosphorylase (maltohexaose) (MLTP2), EC 2.4.1.1
   Maltohexaose + Phosphate <-> D-Glucose 1-phosphate + Maltopentaose  (cytosol)
   Genes: WP_031564365.1

38. Maltodextrin phosphorylase (maltoheptaose) (MLTP3), EC 2.4.1.1
   Maltoheptaose + Phosphate <-> D-Glucose 1-phosphate + Maltohexaose  (cytosol)
   Genes: WP_031564365.1

39. Phosphoglucomutase (PGMT), EC 5.4.2.5
   D-Glucose 1-phosphate <-> D-Glucose 6-phosphate  (cytosol)
   Genes: WP_031564362.1 or WP_031569058.1 or WP_084164085.1

40. Amylomaltase (maltohexaose) (AMALT4), EC 2.4.1.25
   Maltose + Maltohexaose -> D-Glucose + Maltoheptaose  (cytosol)
   Genes: WP_031564292.1

41. Maltodextrin glucosidase (maltoheptaose) (MLTG5), EC 3.2.1.20
   H2O + Maltoheptaose -> D-Glucose + Maltohexaose  (cytosol)
   Genes: WP_051686114.1

42. Maltodextrin glucosidase (maltohexaose) (MLTG4), EC 3.2.1.20
   H2O + Maltohexaose -> D-Glucose + Maltopentaose  (cytosol)
   Genes: WP_051686114.1

43. Amylomaltase (maltopentaose) (AMALT3), EC 2.4.1.25
   Maltose + Maltopentaose -> D-Glucose + Maltohexaose  (cytosol)
   Genes: WP_031564292.1

44. Maltodextrin glucosidase (maltopentaose) (MLTG3), EC 3.2.1.74
   H2O + Maltopentaose -> D-Glucose + Maltotetraose  (cytosol)
   Genes: WP_051686114.1

45. Amylomaltase (maltotetraose) (AMALT2), EC 2.4.1.25
   Maltose + Maltotetraose -> D-Glucose + Maltopentaose  (cytosol)
   Genes: WP_031564292.1

46. Maltodextrin glucosidase (maltotetraose) (MLTG2)
   H2O + Maltotetraose -> D-Glucose + Maltotriose  (cytosol)
   Genes: WP_051686114.1

47. Amylomaltase (maltotriose) (AMALT1), EC 2.4.1.25
   Maltose + Maltotriose -> D-Glucose + Maltotetraose  (cytosol)
   Genes: WP_031564292.1

48. Maltodextrin glucosidase (maltotriose) (MLTG1), EC 3.2.1.20
   H2O + Maltotriose -> D-Glucose + Maltose  (cytosol)
   Genes: WP_051686114.1

49. Maltose trehalose isomerase (MTI), EC 5.4.99.16
   Trehalose <-> Maltose  (cytosol)
   Genes: WP_031570838.1

50. UDPglucose 4-epimerase (UDPG4E), EC 5.1.3.2
   UDPglucose <-> UDPgalactose  (cytosol)
   Genes: WP_031570905.1 or WP_031571345.1 or WP_031571400.1 or WP_051686045.1

51. Galactitol-1-phosphate dehydrogenase (GLTPD), EC 1.1.1.251, 1.1.1.
   Galactitol 1-phosphate + NAD+ <-> H+ + NADH + D-Tagatose 6-phosphate  (cytosol)
   Genes: WP_031571259.1

52. Phosphofructokinase (PFK_2), EC 2.7.1.56
   ATP + D-Tagatose 6-phosphate -> ADP + H+ + D-Tagatose 1,6-biphosphate  (cytosol)
   Genes: WP_031564492.1

53. Gluconokinase (GNK), EC 2.7.1.12
   ATP + D-Gluconate -> 6-Phospho-D-gluconate + ADP + H+  (cytosol)
   Genes: WP_084164405.1

54. Glucuronate isomerase (D-glucuronate) (GUI1), EC 5.3.1.12
   D-Glucuronate <-> D-Fructuronate  (cytosol)
   Genes: WP_031569718.1

55. Mannonate oxidoreductase (MANAO), EC 1.1.1.57
   D-Mannonate + NAD+ <-> D-Fructuronate + H+ + NADH  (cytosol)
   Genes: WP_031569716.1

56. Glucuronate isomerase (D-galacturonate) (GUI2), EC 5.3.1.12
   D-Galacturonate <-> D-Tagaturonate  (cytosol)
   Genes: WP_031569718.1

57. Tagaturonate reductase (TAGURr), EC 1.1.1.58
   D-Altronate + NAD+ <-> H+ + NADH + D-Tagaturonate  (cytosol)

58. Hexokinase (D-mannose:ATP) (HEX4), EC 2.7.1.7
   ATP + D-Mannose -> ADP + H+ + D-Mannose 6-phosphate  (cytosol)

59. Phosphomannomutase (PMANM), EC 5.4.2.8
   D-Mannose 1-phosphate <-> D-Mannose 6-phosphate  (cytosol)
   Genes: WP_031564260.1

60. Hydroxypyruvate isomerase (HPYRI), EC 5.3.1.22
   Hydroxypyruvate <-> 2-Hydroxy-3-oxopropanoate  (cytosol)
   Genes: WP_051685806.1

61. Tartronate semialdehyde reductase (TRSARr), EC 1.1.1.60
   2-Hydroxy-3-oxopropanoate + H+ + NADH <-> (R)-Glycerate + NAD+  (cytosol)
   Genes: WP_037045479.1

62. Hydroxypyruvate reductase (NADH) (HPYRRx), EC 1.1.1.81
   H+ + Hydroxypyruvate + NADH -> (R)-Glycerate + NAD+  (cytosol)
   Genes: WP_031567540.1 or WP_051685824.1

63. Hydroxypyruvate reductase (NADPH) (HPYRRy), EC 1.1.1.81
   H+ + Hydroxypyruvate + NADPH -> (R)-Glycerate + NADP+  (cytosol)
   Genes: WP_031567540.1

64. Ketoinositol reductase (INOSR)
   Myo-Inositol + NADP+ <-> H+ + NADPH + 2-Inosose  (cytosol)
   Genes: WP_031569453.1 or WP_031571259.1

65. B-galactosidase (LACZ), EC 3.2.1.23
   H2O + Lactose -> D-Galactose + D-Glucose  (cytosol)
   Genes: WP_031568105.1 or WP_031571530.1

66. B-galactosidase (LACZpp), EC 3.2.1.23
   H2O + Lactose -> D-Galactose + D-Glucose  (periplasm)
   Genes: WP_031571530.1 or WP_084164244.1

67. Malate decarboxylating oxidoreductase (decarboxylating) (MALDDH), EC 1.1.1.83
   D-Malate + NAD+ -> CO2 + NADH + Pyruvate  (cytosol)

68. D-mannonate hydrolyase (MNNH), EC 4.2.1.8
   D-Mannonate -> 2-Dehydro-3-deoxy-D-gluconate + H2O  (cytosol)

69. 2-oxopent-4-enoate hydratase (OP4ENH), EC 4.2.1.80
   H2O + 2-Oxopent-4-enoate -> 4-Hydroxy-2-oxopentanoate  (cytosol)

70. 4-hydroxy-2-oxopentanoate aldolase (HOPNTAL), EC 4.1.3.39
   4-Hydroxy-2-oxopentanoate -> Acetaldehyde + Pyruvate  (cytosol)

71. Aldehyde dehydrogenase (acetaldehyde, NAD) (ALDD2x), EC 1.2.1.5
   Acetaldehyde + H2O + NAD+ -> Acetate + 2 H+ + NADH  (cytosol)
   Genes: WP_031567379.1 or WP_031569710.1

72. Aldehyde dehydrogenase (acetaldehyde, NADP) (ALDD2y), EC 1.2.1.5
   Acetaldehyde + H2O + NADP+ -> Acetate + 2 H+ + NADPH  (cytosol)
   Genes: WP_031567379.1

73. Phenylacetate-CoA ligase (PACCOAL), EC 6.2.1.30
   ATP + CoA + Phenylacetic acid -> AMP + Phenylacetyl-CoA + Diphosphate  (cytosol)
   Genes: WP_031565317.1

74. Ring 1,2-phenylacetyl-CoA epoxidase (NADPH) (PACCOAE)
   H+ + NADPH + O2 + Phenylacetyl-CoA -> H2O + NADP+ + Ring 1,2-epoxyphenylacetyl-CoA  (cytosol)

75. Ring 1,2-epoxyphenylacetyl-CoA isomerase (oxepin-CoA forming) (REPHACCOAI)
   Ring 1,2-epoxyphenylacetyl-CoA <-> 2-oxepin-2(3H)-ylideneacetyl-CoA  (cytosol)
   Genes: WP_084164144.1

76. Oxepin-CoA hydrolase/ 3-oxo-5,6-dehydrosuberyl-CoA semialdehyde dehydrogenase (NADP+) (OXCOAHDH)
   2-oxepin-2(3H)-ylideneacetyl-CoA + 2 H2O + NADP+ -> 3-oxo-5,6-dehydrosuberyl-CoA + 2 H+ + NADPH  (cytosol)

77. 3-oxo-5,6-dehydrosuberyl-CoA thiolase (OXDHCOAT), EC 2.3.1.223
   3-oxo-5,6-dehydrosuberyl-CoA + CoA -> 2,3-dehydroadipyl-CoA + Acetyl-CoA  (cytosol)
   Genes: WP_031565034.1 and WP_084164144.1

78. 2,3-dehydroadipyl-CoA hydratase (DHACOAH), EC 4.2.1.17
   2,3-dehydroadipyl-CoA + H2O <-> (3S)-3-Hydroxyadipyl-CoA  (cytosol)
   Genes: WP_031564968.1 or WP_031565240.1 or WP_031567938.1

79. 3-hydroxyadipyl-CoA dehydrogenase (NAD+) (HADPCOADH3), EC 1.1.1.35
   (3S)-3-Hydroxyadipyl-CoA + NAD+ <-> H+ + NADH + 3-Oxoadipyl-CoA  (cytosol)

80. Phosphoglycolate phosphatase (PGLYCP), EC 3.1.3.18
   2-Phosphoglycolate + H2O -> Glycolate + Phosphate  (cytosol)
   Genes: WP_031564944.1 or WP_051685636.1 or WP_051685791.1

81. Propanediol dehydratase (PPDD), EC 4.2.1.28
   (S)-Propane-1,2-diol -> H2O + Propanal  (cytosol)

82. Aldehyde dehydrogenase (propanal, NADP) (ALDD3y)
   H2O + NADP+ + Propanal -> 2 H+ + NADPH + Propionate (n-C3:0)  (cytosol)
   Genes: WP_031567379.1

83. Acetate-CoA ligase (ADP-forming) (ACCOAL), EC 6.2.1.13
   ATP + CoA + Propionate (n-C3:0) -> ADP + Phosphate + Propanoyl-CoA  (cytosol)
   Genes: WP_031570643.1

84. Phosphopentomutase (PPM), EC 5.4.2, 5.4.2.2, 5.4.2.7
   Alpha-D-Ribose 1-phosphate <-> Alpha-D-Ribose 5-phosphate  (cytosol)
   Genes: WP_031568474.1

85. Phosphopentomutase 2 (deoxyribose) (PPM2), EC 5.4.2.7
   2-Deoxy-D-ribose 1-phosphate <-> 2-Deoxy-D-ribose 5-phosphate  (cytosol)
   Genes: WP_031568474.1

86. Deoxyribose-phosphate aldolase (DRPA), EC 4.1.2.4
   2-Deoxy-D-ribose 5-phosphate -> Acetaldehyde + Glyceraldehyde 3-phosphate  (cytosol)
   Genes: WP_031570915.1

87. Sucrose hydrolyzing enzyme (SUCR), EC 3.2.1.48
   H2O + Sucrose -> D-Fructose + D-Glucose  (cytosol)

88. Hexokinase (D-fructose:ATP) (HEX7), EC 2.7.1.4
   ATP + D-Fructose -> ADP + D-Fructose 6-phosphate + H+  (cytosol)
   Genes: WP_031568759.1 or WP_051685932.1

89. Trehalose-6-phosphate hydrolase (TRE6PH), EC 3.2.1.93
   H2O + Alpha,alpha'-Trehalose 6-phosphate -> D-Glucose 6-phosphate + D-Glucose  (cytosol)
   Genes: WP_084164104.1

90. Alpha,alpha-trehalase (periplasm) (TREHpp), EC 3.2.1.28
   H2O + Trehalose -> 2 D-Glucose  (periplasm)

91. Xylose isomerase (XYLI1), EC 5.3.1.5
   D-Xylose <-> D-Xylulose  (cytosol)

92. Xylulokinase (XYLK), EC 2.7.1.17
   ATP + D-Xylulose -> ADP + H+ + D-Xylulose 5-phosphate  (cytosol)
   Genes: WP_031569063.1

93. L-xylulokinase (XYLK2), EC 2.7.1.53
   ATP + L-Xylulose -> ADP + H+ + L-Xylulose 5-phosphate  (cytosol)
   Genes: WP_031569063.1

94. L-xylulose 5-phosphate 3-epimerase (X5PL3E), EC 5.1.3.22
   L-Xylulose 5-phosphate -> L-Ribulose 5-phosphate  (cytosol)
   Genes: WP_031569061.1

Genes: WP_031566784.1, WP_031570643.1, WP_084164037.1, WP_031566916.1, WP_031567390.1, WP_031567379.1, WP_031569710.1, WP_031571893.1, WP_031567552.1, WP_084164366.1, WP_031564292.1, WP_031567863.1, WP_031569060.1, WP_031565753.1, WP_031567076.1, WP_031567109.1, WP_031567347.1, WP_031568483.1, WP_031570647.1, WP_031571455.1, WP_051685678.1, WP_051685750.1, WP_051685760.1, WP_051686019.1, WP_051686068.1, WP_084164237.1, WP_031569712.1, WP_031564968.1, WP_031565240.1, WP_031567938.1, WP_031570915.1, WP_031571741.1, WP_031567093.1, WP_084164286.1, WP_031566068.1, WP_084164389.1, WP_031568106.1, WP_051686114.1, WP_031571259.1, WP_031567033.1, WP_031568112.1, WP_084164405.1, WP_031569718.1, WP_031568759.1, WP_051685932.1, WP_051685806.1, WP_031567540.1, WP_051685824.1, WP_031569453.1, WP_031568105.1, WP_031571530.1, WP_084164244.1, WP_031569716.1, WP_031564905.1, WP_031564903.1, WP_031564901.1, WP_031566934.1, WP_031564365.1, WP_031570838.1, WP_031565034.1, WP_084164144.1, WP_031565317.1, WP_031564492.1, WP_031564944.1, WP_051685636.1, WP_051685791.1, WP_031564362.1, WP_031569058.1, WP_084164085.1, WP_031564260.1, WP_031568474.1, WP_031569063.1, WP_031569061.1, WP_084164104.1, WP_037045479.1, WP_031570905.1, WP_031571345.1, WP_031571400.1, WP_051686045.1, WP_051686046.1